EMBL GEMs Bifidobacterium aesculapii DSM 26737: Xylan Metabolism
Organism: Bifidobacterium aesculapii DSM 26737
6 reactions and 3 genes.
The model file names no subsystems; reactions are grouped by the subsystem or pathway that their identifiers have in BiGG, VMH, KEGG or MetaCyc, so a group may be only a fragment of its pathway.

reaction | equation | compartment | EC | gene rule | PMID
Alpha-glucuronidase, de-branching xylan | H2O + Xylan (4 backbone units, 1 glcur side chain) ⇌ D-Glucuronate + Xylotetraose | cytosol | - | - | -
Exo-xylosidase | 3 H2O + Xylotetraose ⇌ 4 D-Xylose | cytosol | - | WP_055426909.1 or WP_055427973.1 | -
Exo-xylosidase | 2 H2O + Xylotriose ⇌ 3 D-Xylose | cytosol | - | WP_055426909.1 or WP_055427973.1 | -
Exo-xylosidase | H2O + Xylobiose ⇌ 2 D-Xylose | cytosol | - | WP_055426909.1 or WP_055427973.1 | -
Xylanase (endo-acting) (extracellular) | H2O + Xylan (12 backbone units, 3 glcur side chain) → Xylan (4 backbone units, 1 glcur side chain) + Xylan (8 backbone units, 2 glcur side chain) | extracellular space | - | WP_055428097.1 | -
Xylanase (endo-acting) (extracellular) | H2O + Xylan (8 backbone units, 2 glcur side chain) → 2 Xylan (4 backbone units, 1 glcur side chain) | extracellular space | - | WP_055428097.1 | -